L-methionine biosynthesis via de novo pathway in Rhynchosporium graminicola

Class: Amino-acid biosynthesis. Proteins placed by automatic annotation (unreviewed entries).

Sub-pathway: L-homoserine from L-aspartate
Step 3 of 3: homoserine dehydrogenase (EC 1.1.1.3). Genes: RCO7_00195 (A0A1E1KHL7)
  L-homoserine + NADP(+) = L-aspartate 4-semialdehyde + NADPH + H(+) [RHEA:15761]

Not placed at a step:
Other members. Genes: RCO7_04062 (A0A1E1LF94)
